Organism: Sinomonas atrocyanea. Proteins placed by automatic annotation (unreviewed entries).

Member: purine-nucleoside phosphorylase (EC 2.4.2.1). Genes: SA2016_1518 (A0A127A0N6)
  a purine 2'-deoxy-D-ribonucleoside + phosphate = a purine nucleobase + 2-deoxy-alpha-D-ribose 1-phosphate [RHEA:36431]

Pathway: purine nucleoside salvage (purine metabolism) in Sinomonas atrocyanea.
